Cholesterol metabolism in Bifidobacterium pseudocatenulatum ERR1204070
Subsystem of AGORA2 Bifidobacterium pseudocatenulatum ERR1204070, a genome-scale metabolic model of Bifidobacterium pseudocatenulatum ERR1204070, version 2.01. It holds 3 reactions and 1 gene.

- Dimethylallyl diphosphate + Isopentenyl diphosphate => Geranyl diphosphate + Diphosphate in the cytosol. Dimethylallyltranstransferase (EC 2.5.1.1), encoded by unknown genes and ERR1204070.contigs.RAST.CDS.1468. Rhea 22411; KEGG R01658; MetaNetX MNXR97512.
- Geranyl diphosphate + Isopentenyl diphosphate => Farnesyl diphosphate + Diphosphate in the cytosol. Geranyltranstransferase (EC 2.5.1.10), encoded by unknown genes and ERR1204070.contigs.RAST.CDS.1468 and unknown gene. Rhea 19364; KEGG R02003; MetaNetX MNXR99634.
- Farnesyl diphosphate + Isopentenyl diphosphate => 2-trans,6-trans,10-trans-geranylgeranyl diphosphate(3-) + Diphosphate in the cytosol. Farnesyltranstransferase (EC 2.5.1.29), encoded by ERR1204070.contigs.RAST.CDS.1468. MetaNetX MNXR55435.